Cationic antimicrobial peptide (CAMP) resistance - Brachyspira murdochii
KEGG pathway brm01503
Organism: Brachyspira murdochii (Prokaryotes > Bacteria > Spirochaetota > Brachyspira)
Derived from the reference map by orthology, which does not show that the pathway is active here.
Class: Human Diseases > Drug resistance: antimicrobial

Cationic antimicrobial peptides (CAMPs) play an important role in host defense against microbial infection and are key components of the innate immune response. These are found among all classes of life ranging from prokaryotes to humans. In addition to the natural peptides, thousands of synthetic variants have been produced. CAMPs weaken the integrity of the bacterial inner and outer membranes and subsequently kill bacterial cells. On the other hand, bacteria have developed a number of mechanisms against CAMPs. These resistance mechanisms include decreased affinity to CAMPs by substitution of anionic cell surface constituents with cationic molecules; biosynthesis and crosslinking of cell envelope components; external trapping mechanisms that bind or neutralize the CAMPs by direct secretion of proteins, or the release of CAMPs binding molecules from the host cell surface; membrane efflux pumps; and production of peptidases.

## Interactions and regulation (reference wiring, genes placed by orthology)
* Bmur_1580 [acrA] binds Bmur_1970 [tolC]/Bmur_1581 [tolC].
* Bmur_1105 [lpxA] activates KDO2-lipid A.

## Genes
* Bmur_2421: N-acetylmuramoyl-L-alanine amidase [K01448; EC 3.5.1.28]
* Bmur_1119: protease Do [K04771; EC 3.4.21.107]
* Bmur_1580: efflux transporter, RND family, MFP subunit [K03585]
* Bmur_1970: integral outer membrane protein TolC, efflux pump component [K12340]
* Bmur_1581: outer membrane efflux protein [K12340]
* Bmur_1105: acyl-(acyl-carrier-protein)--UDP-N-acetylglucosa mineO-acyltransferase [K00677; EC 2.3.1.129]
